A KEGG organism pathway
Organism: Marasmius oreades (fairy-ring mushroom) (Eukaryotes > Fungi > Basidiomycetes > Agaricomycetes)
The steps and any description are KEGG's general ones. This genome's genes are matched to them by orthology.

[Reactions]
Cephalosporin C => (7R)-7-(5-Carboxy-5-oxopentanoyl)aminocephalosporinate. Cephalosporin C + H2O + Oxygen <=> (7R)-7-(5-Carboxy-5-oxopentanoyl)aminocephalosporinate + Ammonia + Hydrogen peroxide (R07400, EC 1.4.3.3). Catalysed by D-amino-acid oxidase: E1B28_010899 (66079974), E1B28_010900 (66079975).

[Other genes on the map]
E1B28_003346 (66072422): uncharacterized protein [K19200]

The pathway described above: Penicillin and cephalosporin biosynthesis - Marasmius oreades (fairy-ring mushroom)
KEGG pathway more00311
Class: Metabolism > Biosynthesis of other secondary metabolites
